Organism: Mus musculus
Source: Rat Genome Database disease ontology annotations
Evidence codes: ISO sequence orthology

Genes annotated directly (1):
- Eif5a (eukaryotic translation initiation factor 5A): ISO from OMIM; ISO from ClinVar PMID:25741868

Disease: Faundes-Banka Syndrome
An autosomal dominant disorder characterized by variable combinations of developmental delay and microcephaly, as well as micrognathia and other dysmorphic features. Caused by heterozygous mutation in the EIF5A gene on chromosome 17p13. (OMIM)
Identifier: DOID:9003915
Synonyms: EIF5A-RELATED DISORDER; FABAS
Parent terms: is a microcephaly; is a syndrome; is a Facies; is a Developmental Disabilities
